Organism: Endomicrobium proavitum. Proteins placed by automatic annotation (unreviewed entries).

Sub-pathway: D-glycero-alpha-D-manno-heptose 7-phosphate and D-glycero-beta-D-manno-heptose 7-phosphate from sedoheptulose 7-phosphate
Step 1 of 1: D-sedoheptulose-7-phosphate isomerase (EC 5.3.1.28). Genes: gmhA (Epro_1161, A0A0G3WKY4)
  2 D-sedoheptulose 7-phosphate = D-glycero-alpha-D-manno-heptose 7-phosphate + D-glycero-beta-D-manno-heptose 7-phosphate [RHEA:27489]

Pathway: D-glycero-D-manno-heptose 7-phosphate biosynthesis (carbohydrate biosynthesis) in Endomicrobium proavitum.
